Organism: Aquipseudomonas guryensis. Proteins placed by automatic annotation (unreviewed entries).

Other members. Genes: H3H45_10270 (A0A7W4DCA2)

Pathway: protein glycosylation (protein modification) in Aquipseudomonas guryensis.
